Organism: Puccinia graminis f. sp. tritici. Proteins placed by automatic annotation (unreviewed entries).

Other members. Genes: ISU1_1 (PGT21_013281, A0A5B0M9Z4), ISU1_2 (PGT21_014252, A0A5B0MKQ0)

Pathway: iron-sulfur cluster biosynthesis (cofactor biosynthesis) in Puccinia graminis f. sp. tritici.
